One subsystem of EMBL GEMs Thiomicrospira pelophila DSM 1534, a genome-scale metabolic model of Thiomicrospira pelophila DSM 1534: 5 reactions and 5 genes.
The model file names no subsystems; reactions are grouped by the subsystem or pathway that their identifiers have in BiGG, VMH, KEGG or MetaCyc, so a group may be only a fragment of its pathway.

- Dihydroxyacetone phosphate → Methylglyoxal + Phosphate in the cytosol. Methylglyoxal synthase (EC 4.2.3.3), spontaneous (no gene).
- H+ + Methylglyoxal + NADPH → Acetol + NADP+ in the cytosol. Aldose reductase (methylglyoxal) (EC 1.1.1.-), encoded by WP_029933863.1.
- H+ + Methylglyoxal + NADPH → L-Lactaldehyde + NADP+ in the cytosol. L-Lactaldehyde:NADP+ 1-oxidoreductase (EC 1.2.1.49), no gene assigned.
- Reduced glutathione + Methylglyoxal → (R)-S-Lactoylglutathione in the cytosol. Lactoylglutathione lyase (EC 4.4.1.5), encoded by WP_029934532.1 or WP_029935390.1.
- H2O + (R)-S-Lactoylglutathione → Reduced glutathione + H+ + D-Lactate in the cytosol. Hydroxyacylglutathione hydrolase (EC 3.1.2.6), encoded by WP_029933426.1 or WP_029935002.1.

Subsystem: Methylglyoxal Metabolism